AGORA2 Aliivibrio fischeri MJ11: Tyrosine metabolism
Organism: Aliivibrio fischeri MJ11
4 reactions and 5 genes.

- 5-Carboxymethyl-2-hydroxymuconate <-> 5-Carboxy-2-oxohept-3-enedioate in the cytosol. 5 carboxymethyl 2 hydroxymuconate delta isomerase (EC 5.3.3.10), encoded by Aliivibrio_fischeri_MJ11__.RAST.CDS.199. MetaNetX MNXR81415.
- NAD+ + Prephenate -> 3-(4-hydroxyphenyl)pyruvate + CO2 + NADH in the cytosol. prephenate dehydrogenase (EC 1.3.1.12), encoded by Aliivibrio_fischeri_MJ11__.RAST.CDS.545. MetaNetX MNXR4402.
- 2-Oxoglutarate + L-tyrosine <-> 3-(4-hydroxyphenyl)pyruvate + L-glutamate in the cytosol. Tyrosine Transaminase (EC 2.6.1.1, 2.6.1.5, 2.6.1.57, 2.6.1.9), encoded by (Aliivibrio_fischeri_MJ11__.RAST.CDS.2923 or Aliivibrio_fischeri_MJ11__.RAST.CDS.1542) or (unknown gene and Aliivibrio_fischeri_MJ11__.RAST.CDS.1056). KEGG R00734; MetaNetX MNXR105000.
- NADP+ + Prephenate -> 3-(4-hydroxyphenyl)pyruvate + CO2 + NADPH in the cytosol. PrephenateNADP+ oxidoreductase(decarboxylating) (EC 1.3.1.13), encoded by Aliivibrio_fischeri_MJ11__.RAST.CDS.545. MetaNetX MNXR4403.